One subsystem of 38290.32 (emmamglass/ProbioticsAndWomensHealth), a genome-scale metabolic model of Corynebacterium macginleyi: 42 reactions and 50 genes.
The model file names no subsystems; reactions are grouped by the subsystem or pathway that their identifiers have in BiGG, VMH, KEGG or MetaCyc, so a group may be only a fragment of its pathway.
The model names genes by KEGG entries, such as cstr:CBE89_06525. These are probably homologs, not this organism's own genes.

- dCMP + H2O -> Deoxycytidine + Phosphate in the cytosol. 5'-Nucleotidase (Dcmp) (EC 3.1.3.-, 3.1.3.5), encoded by cstr:CBE89_06525 or fpla:A4U99_16375 or bana:BARAN1_0251 or bln:Blon_2163 or cej:GC089_00705 or kpl:KPaMU14_01875.
- H2O + H+ + Deoxycytidine <-> NH3 + Deoxyuridine in the cytosol. Deoxycytidine aminohydrolase (EC 3.5.4.14, 3.5.4.5), encoded by cmin:NCTC10288_00553 or dau:Daud_2046.
- Phosphate + Deoxyuridine <-> Uracil + deoxyribose-1-phosphate in the cytosol. deoxyuridine:orthophosphate 2-deoxy-D-ribosyltransferase (EC 2.4.2.1, 2.4.2.23, 2.4.2.3), encoded by cmin:NCTC10288_00555 or csp:WM42_2193.
- Uracil + PRPP -> PPi + H+ + UMP in the cytosol. UMP diphosphorylase (EC 2.4.2.9), encoded by cmin:NCTC10288_01350 or cfc:CFLV_02860.
- UMP + H2O -> Uridine + Phosphate in the cytosol. Rxnqt-4150 (EC 3.1.3.5), encoded by cstr:CBE89_06525 or fpla:A4U99_16375 or bana:BARAN1_0251 or bln:Blon_2163 or cej:GC089_00705 or kpl:KPaMU14_01875.
- H2O + H+ + Cytidine <-> NH3 + Uridine in the cytosol. Cytidine Deaminase (EC 3.5.4.5), encoded by cmin:NCTC10288_00553 or dau:Daud_2046.
- ATP + H+ + UMP <-> ADP + UDP in the cytosol. Ump Kinase (EC 2.7.4.14, 2.7.4.22, 2.7.4.4), encoded by car:cauri_1321 or csp:WM42_2394.
- Hydrouracil + NAD <-> NADH + H+ + Uracil in the cytosol. 5,6-Dihydrouracil:NAD+ oxidoreductase (EC 1.3.1.1), encoded by rhp:LPB142_11560.
- Phosphate + Thymidine <-> deoxyribose-1-phosphate + Thymine in the cytosol. Thymidine:Phosphate Deoxy-Alpha-D-Ribosyltransferase (EC 2.4.2.2, 2.4.2.4), encoded by cmin:NCTC10288_00555.
- Dihydrothymine + NAD <-> NADH + H+ + Thymine in the cytosol. 5,6-Dihydrothymine:NAD+ oxidoreductase (EC 1.3.1.1), encoded by rhp:LPB142_11560.
- 5-Methylcytosine + H2O + H+ <-> Thymine + NH3 in the cytosol. 5-Methylcytosine aminohydrolase (EC 3.5.4.1), encoded by sfa:Sfla_2548.
- CMP + H2O -> Cytidine + Phosphate in the cytosol. Cytidine-5'-Monophosphate Phosphohydrolase (EC 3.1.3.5, 3.1.3.91), encoded by cstr:CBE89_06525 or fpla:A4U99_16375 or bana:BARAN1_0251 or bln:Blon_2163 or cej:GC089_00705 or kpl:KPaMU14_01875.
- ATP + CMP + H+ <-> ADP + CDP in the cytosol. Cytidylate Kinase (EC 2.7.4.14, 2.7.4.25), encoded by car:cauri_1321.
- CDP + trdrd <-> dCDP + H2O + trdox in the cytosol. 2'-Deoxycytidine diphosphate:oxidized-thioredoxin 2'-oxidoreductase (EC 1.17.4.1), encoded by ccj:UL81_09260 or cmin:NCTC10288_00456 or jpo:G7058_09485 or cpho:CPHO_06725 or pzi:CWO85_01355.
- ATP + H+ + dCMP <-> ADP + dCDP in the cytosol. Cytidylate Kinase (EC 2.7.4.14, 2.7.4.25), encoded by car:cauri_1321.
- ATP + dCDP <-> dCTP + ADP in the cytosol. Dcdp Phosphotransferase (EC 2.7.4.6), encoded by crd:CRES_0634.
- H2O + H+ + dCTP <-> NH3 + dUTP in the cytosol. Dctp Deaminase (EC 3.5.4.13), encoded by cstr:CBE89_02260.
- dUTP + H2O -> PPi + 2 H+ + dUMP in the cytosol. Dutp Pyrophosphatase (EC 3.6.1.19, 3.6.1.23), encoded by cst:CLOST_0588 or cstr:CBE89_09050 or ccj:UL81_09200 or cfc:CFLV_07130.
- dUMP + H2O -> Deoxyuridine + Phosphate in the cytosol. 5'-Nucleotidase (Dump) (EC 3.1.3.5), encoded by cstr:CBE89_06525 or fpla:A4U99_16375 or bana:BARAN1_0251 or bln:Blon_2163 or cej:GC089_00705 or kpl:KPaMU14_01875.
- 5-10-Methylenetetrahydrofolate + dUMP -> dTMP + Dihydrofolate in the cytosol. 5,10-Methylenetetrahydrofolate:dUMP C-methyltransferase (EC 2.1.1.45), encoded by csx:CSING_04440.
- dTMP + H2O -> Thymidine + Phosphate in the cytosol. 5'-nucleotidase (dTMP) (EC 3.1.3.35, 3.1.3.5), encoded by cstr:CBE89_06525 or fpla:A4U99_16375 or bana:BARAN1_0251 or bln:Blon_2163 or cej:GC089_00705 or kpl:KPaMU14_01875.
- ATP + H+ + dTMP <-> ADP + dTDP in the cytosol. Thymidylate Kinase (EC 2.7.4.12, 2.7.4.13, 2.7.4.9), encoded by ccg:CCASEI_10765.
- dTDP + ATP <-> TTP + ADP in the cytosol. Dtdp Phosphotransferase (EC 2.7.4.6), encoded by crd:CRES_0634.
- 5-10-Methylenetetrahydrofolate + dUMP + FADH2 <-> FAD + Tetrahydrofolate + dTMP in the cytosol. 5,10-Methylenetetrahydrofolate,Nadph:Dump C-Methyltransferase (EC 2.1.1.148), encoded by cstr:CBE89_05835.
- ATP + H+ + dUMP <-> ADP + dUDP in the cytosol. ATP:dUMP phosphotransferase (EC 2.7.4.4, 2.7.4.9), encoded by ccg:CCASEI_10765.
- UDP + trdrd <-> dUDP + trdox + H2O in the cytosol. 2'-Deoxyuridine 5'-diphosphate:oxidized-thioredoxin (EC 1.17.4.1), encoded by ccj:UL81_09260 or cmin:NCTC10288_00456 or jpo:G7058_09485 or cpho:CPHO_06725 or pzi:CWO85_01355.
- ATP + dUDP <-> ADP + dUTP in the cytosol. Dudp Phosphotransferase (EC 2.7.4.6), encoded by crd:CRES_0634.
- NADPH + H+ + trdox <-> NADP + trdrd in the cytosol. Thioredoxin Reductase (Nadph) (EC 1.6.4.5, 1.8.1.9), encoded by tfa:BW733_11380 or mjl:Mjls_5689 or kra:Krad_0508 or ccj:UL81_11540 or mhad:B586_16720 or ffa:FFWV33_10370.
- ATP + CDP <-> CTP + ADP in the cytosol. ATP:CDP phosphotransferase (EC 2.7.4.6), encoded by crd:CRES_0634.
- H2O + CTP + H+ <-> NH3 + UTP in the cytosol. CTP aminohydrolase (EC 3.5.4.13), encoded by cstr:CBE89_02260.
- ATP + UDP <-> UTP + ADP in the cytosol. ATP:UDP phosphotransferase (EC 2.7.4.6), encoded by crd:CRES_0634.
- H2CO3 + H2O + 2 ATP + L-Glutamine -> Carbamoylphosphate + 2 ADP + Phosphate + L-Glutamate + 2 H+ in the cytosol. CARBPSYN-RXN (EC 6.3.5.5), encoded by cstr:CBE89_07620 or csx:CSING_06540 or haxi:HAALTHF_04080n.
- L-Aspartate + Carbamoylphosphate -> Phosphate + H+ + N-Carbamoyl-L-aspartate in the cytosol. ASPCARBTRANS-RXN (EC 2.1.3.2), encoded by ccj:UL81_06415.
- N-Carbamoyl-L-aspartate + H+ <-> H2O + S-Dihydroorotate in the cytosol. Dihydroorotase (EC 3.5.2.3), encoded by cstr:CBE89_07625.
- S-Dihydroorotate + Chinone <-> Quinol + Orotate in the cytosol. (S)-dihydroorotate:quinone oxidoreductase (EC 1.3.5.2), encoded by car:cauri_1247.
- Orotidylic acid + PPi + H+ <-> Orotate + PRPP in the cytosol. OPRT (EC 2.4.2.10), encoded by cee:CENDO_10280.
- 2'-Deoxy-5-hydroxymethylcytidine-5'-diphosphate + ATP <-> 2'-Deoxy-5-hydroxymethylcytidine-5'-triphosphate + ADP in the cytosol. Atp:2'-Deoxy-5-Hydroxymethylcytidine-5'-Diphosphate Phosphotransferase (EC 2.7.4.6), encoded by crd:CRES_0634.
- UppppU + H2O -> UTP + H+ + UMP in the cytosol. P1,P4-Bis(5'-Uridyl)-Tetraphosphate Uridylohydrolase (EC 3.6.1.17), encoded by tth:TT_C1859 or ccai:NAS2_1117.
- Hydracrylic acid + NADP <-> 3-Oxopropanoate + NADPH + H+ in the cytosol. 3-Hydroxypropionate:Nadp+ Oxidoreductase (EC 1.1.1.-, 1.1.1.298), encoded by blq:L21SP5_03027 or pko:PKOR_10310 or alg:AQULUS_13690.
- H+ + Orotidylic acid -> CO2 + UMP in the cytosol. ODCase (EC 4.1.1.23), encoded by cmin:NCTC10288_01345.
- H2O + CMP <-> Cytosine + alpha-D-Ribose 5-phosphate in the cytosol. Cytidine-5'-Monophosphate Phosphoribohydrolase (EC 3.2.2.10), encoded by paet:NCTC13378_01021.
- H2O + H+ + Cytosine -> NH3 + Uracil in the cytosol. Cytosine aminohydrolase (EC 3.5.4.1), encoded by sfa:Sfla_2548.

Subsystem: Pyrimidine metabolism